Pathway: Aminoacyl-tRNA biosynthesis - Achromobacter insolitus
KEGG pathway ais00970
Organism: Achromobacter insolitus (Prokaryotes > Bacteria > Betaproteobacteria > Achromobacter)
Derived from the reference map by orthology, which does not show that the pathway is active here.
Class: Genetic Information Processing > Translation

## Reactions
- L-Tyrosine => L-Tyrosyl-tRNA(Tyr). ATP + L-Tyrosine + tRNA(Tyr) <=> AMP + Diphosphate + L-Tyrosyl-tRNA(Tyr) (R02918, EC 6.1.1.1). Catalysed by tyrosyl-tRNA synthetase: BUW96_22470.
- L-Alanine => L-Alanyl-tRNA. ATP + L-Alanine + tRNA(Ala) <=> AMP + Diphosphate + L-Alanyl-tRNA (R03038, EC 6.1.1.7). Catalysed by alanyl-tRNA synthetase: BUW96_01180.
- L-Arginine => L-Arginyl-tRNA(Arg). ATP + L-Arginine + tRNA(Arg) <=> AMP + Diphosphate + L-Arginyl-tRNA(Arg) (R03646, EC 6.1.1.19). Catalysed by arginyl-tRNA synthetase: BUW96_26395.
- L-Asparaginyl-tRNA(Asn) => L-Aspartyl-tRNA(Asn). L-Asparaginyl-tRNA(Asn) + L-Glutamate + Orthophosphate + ADP <=> L-Aspartyl-tRNA(Asn) + L-Glutamine + ATP + H2O (R04212, EC 6.3.5.6). Catalysed by aspartyl-tRNA(Asn)/glutamyl-tRNA(Gln) amidotransferase subunit A: BUW96_06900, BUW96_02380, BUW96_09720, BUW96_16860, BUW96_23040, BUW96_24105, BUW96_24485; aspartyl-tRNA(Asn)/glutamyl-tRNA(Gln) amidotransferase subunit B: gatB (BUW96_24110); aspartyl-tRNA(Asn)/glutamyl-tRNA(Gln) amidotransferase subunit C: BUW96_24100.
- L-Cysteine => L-Cysteinyl-tRNA(Cys). ATP + L-Cysteine + tRNA(Cys) <=> AMP + Diphosphate + L-Cysteinyl-tRNA(Cys) (R03650, EC 6.1.1.16). Catalysed by cysteinyl-tRNA synthetase: BUW96_11950, BUW96_16190.
- L-Glutamine => Glutaminyl-tRNA. ATP + L-Glutamine + tRNA(Gln) <=> AMP + Diphosphate + Glutaminyl-tRNA (R03652, EC 6.1.1.18). Catalysed by glutaminyl-tRNA synthetase: BUW96_20820.
- Glutaminyl-tRNA => L-Glutamyl-tRNA(Gln). Glutaminyl-tRNA + L-Glutamate + Orthophosphate + ADP <=> L-Glutamyl-tRNA(Gln) + L-Glutamine + ATP + H2O (R03905, EC 6.3.5.7). Catalysed by aspartyl-tRNA(Asn)/glutamyl-tRNA(Gln) amidotransferase subunit A: BUW96_06900, BUW96_02380, BUW96_09720, BUW96_16860, BUW96_23040, BUW96_24105, BUW96_24485; aspartyl-tRNA(Asn)/glutamyl-tRNA(Gln) amidotransferase subunit B: gatB; aspartyl-tRNA(Asn)/glutamyl-tRNA(Gln) amidotransferase subunit C: BUW96_24100.
- Glycine => Glycyl-tRNA(Gly). ATP + Glycine + tRNA(Gly) <=> AMP + Diphosphate + Glycyl-tRNA(Gly) (R03654, EC 6.1.1.14). Catalysed by glycyl-tRNA synthetase alpha chain: BUW96_21280; glycyl-tRNA synthetase beta chain: BUW96_21285.
- L-Histidine => L-Histidyl-tRNA(His). ATP + L-Histidine + tRNA(His) <=> AMP + Diphosphate + L-Histidyl-tRNA(His) (R03655, EC 6.1.1.21). Catalysed by histidyl-tRNA synthetase: BUW96_01235.
- L-Isoleucine => L-Isoleucyl-tRNA(Ile). ATP + L-Isoleucine + tRNA(Ile) <=> AMP + Diphosphate + L-Isoleucyl-tRNA(Ile) (R03656, EC 6.1.1.5). Catalysed by isoleucyl-tRNA synthetase: BUW96_09665.
- L-Leucine => L-Leucyl-tRNA. ATP + L-Leucine + tRNA(Leu) <=> AMP + Diphosphate + L-Leucyl-tRNA (R03657, EC 6.1.1.4). Catalysed by leucyl-tRNA synthetase: BUW96_13070.
- L-Methionine => L-Methionyl-tRNA. ATP + L-Methionine + tRNA(Met) <=> AMP + Diphosphate + L-Methionyl-tRNA (R03659, EC 6.1.1.10). Catalysed by methionyl-tRNA synthetase: metG (BUW96_16955).
- L-Methionyl-tRNA + 10-Formyltetrahydrofolate <=> Tetrahydrofolate + N-Formylmethionyl-tRNA (R03940, EC 2.1.2.9). Catalysed by methionyl-tRNA formyltransferase: BUW96_23835.
- L-Phenylalanine => L-Phenylalanyl-tRNA(Phe). ATP + L-Phenylalanine + tRNA(Phe) <=> AMP + Diphosphate + L-Phenylalanyl-tRNA(Phe) (R03660, EC 6.1.1.20). Catalysed by phenylalanyl-tRNA synthetase alpha chain: BUW96_01760; phenylalanyl-tRNA synthetase beta chain: BUW96_01765.
- L-Proline => L-Prolyl-tRNA(Pro). ATP + L-Proline + tRNA(Pro) <=> AMP + Diphosphate + L-Prolyl-tRNA(Pro) (R03661, EC 6.1.1.15). Catalysed by prolyl-tRNA synthetase: BUW96_21875.
- L-Serine => L-Seryl-tRNA(Ser). ATP + L-Serine + tRNA(Ser) <=> AMP + Diphosphate + L-Seryl-tRNA(Ser) (R03662, EC 6.1.1.11). Catalysed by seryl-tRNA synthetase: BUW96_20170.
- L-Threonine => L-Threonyl-tRNA(Thr). ATP + L-Threonine + tRNA(Thr) <=> AMP + Diphosphate + L-Threonyl-tRNA(Thr) (R03663, EC 6.1.1.3). Catalysed by threonyl-tRNA synthetase: BUW96_01695.
- L-Tryptophan => L-Tryptophanyl-tRNA(Trp). ATP + L-Tryptophan + tRNA(Trp) <=> AMP + Diphosphate + L-Tryptophanyl-tRNA(Trp) (R03664, EC 6.1.1.2). Catalysed by tryptophanyl-tRNA synthetase: BUW96_18130.
- L-Valine => L-Valyl-tRNA(Val). ATP + L-Valine + tRNA(Val) <=> AMP + Diphosphate + L-Valyl-tRNA(Val) (R03665, EC 6.1.1.9). Catalysed by valyl-tRNA synthetase: BUW96_01210.
- L-Aspartate => L-Aspartyl-tRNA(Asp). tRNA(Asp) + L-Aspartate + ATP <=> L-Aspartyl-tRNA(Asp) + Diphosphate + AMP (R05577, EC 6.1.1.12). Catalysed by aspartyl-tRNA synthetase: BUW96_24850.
- L-Glutamate => L-Glutamyl-tRNA(Glu). tRNA(Glu) + L-Glutamate + ATP <=> L-Glutamyl-tRNA(Glu) + Diphosphate + AMP (R05578, EC 6.1.1.17). Catalysed by glutamyl-tRNA synthetase: BUW96_22580.
- L-Serine => L-Seryl-tRNA(Sec). ATP + L-Serine + tRNA(Sec) <=> AMP + Diphosphate + L-Seryl-tRNA(Sec) (R08218, EC 6.1.1.11). Catalysed by seryl-tRNA synthetase: BUW96_20170.
- L-Seryl-tRNA(Sec) => L-Selenocysteinyl-tRNA(Sec). L-Seryl-tRNA(Sec) + Selenophosphoric acid <=> L-Selenocysteinyl-tRNA(Sec) + Orthophosphate (R08219, EC 2.9.1.1). Catalysed by L-seryl-tRNA(Ser) seleniumtransferase: BUW96_27360.

## Other genes on the map
- BUW96_03115: tRNA-Ala [K14218]
- BUW96_14580: tRNA-Ala [K14218]
- BUW96_00860: tRNA-Ala [K14218]
- BUW96_14595: tRNA-Ala [K14218]
- BUW96_21735: tRNA-Ala [K14218]
- BUW96_12840: tRNA-Arg [K14219]
- BUW96_27820: tRNA-Arg [K14219]
- BUW96_11875: tRNA-Arg [K14219]
- BUW96_13900: tRNA-Arg [K14219]
- BUW96_11895: tRNA-Arg [K14219]
- BUW96_11900: tRNA-Arg [K14219]
- BUW96_17455: tRNA-Asn [K14220]
- BUW96_26565: tRNA-Asn [K14220]
- BUW96_14590: tRNA-Asp [K14221]
- BUW96_14605: tRNA-Asp [K14221]
- BUW96_20585: tRNA-Cys [K14222]
- BUW96_29300: tRNA-Cys [K14222]
- BUW96_16645: tRNA-Gln [K14223]
- BUW96_14585: tRNA-Glu [K14224]
- BUW96_14600: tRNA-Glu [K14224]
- BUW96_25545: tRNA-Gly [K14225]
- BUW96_20440: tRNA-Gly [K14225]
- BUW96_29020: tRNA-Gly [K14225]
- BUW96_20520: tRNA-Gly [K14225]
- BUW96_20580: tRNA-Gly [K14225]
- BUW96_12550: tRNA-His [K14226]
- BUW96_00855: tRNA-Ile [K14227]
- BUW96_21740: tRNA-Ile [K14227]
- BUW96_19905: tRNA-Leu [K14228]
- BUW96_28875: tRNA-Leu [K14228]
- BUW96_00465: tRNA-Leu [K14228]
- BUW96_09580: tRNA-Leu [K14228]
- BUW96_00475: tRNA-Leu [K14228]
- BUW96_21425: tRNA-Lys [K14229]
- BUW96_21490: tRNA-Lys [K14229]
- BUW96_17130: tRNA-Met [K14230]
- BUW96_00410: tRNA-Met [K14230]
- BUW96_17440: tRNA-Met [K14230]
- BUW96_23245: tRNA-Phe [K14231]
- BUW96_23255: tRNA-Phe [K14231]
- BUW96_23615: tRNA-Pro [K14232]
- BUW96_01780: tRNA-Pro [K14232]
- BUW96_13650: tRNA-Pro [K14232]
- BUW96_22405: tRNA-Ser [K14233]
- BUW96_20095: tRNA-Ser [K14233]
- BUW96_11925: tRNA-Ser [K14233]
- BUW96_19975: tRNA-Ser [K14233]
- BUW96_17460: tRNA-Thr [K14234]
- BUW96_25540: tRNA-Thr [K14234]
- BUW96_26585: tRNA-Thr [K14234]
- BUW96_25530: tRNA-Trp [K14235]
- BUW96_25550: tRNA-Tyr [K14236]
- BUW96_22085: tRNA-Val [K14237]
- BUW96_00505: tRNA-Val [K14237]
- BUW96_01585: tRNA-Val [K14237]
- BUW96_27370: tRNA-Sec [K14238]
